Protein lipoylation via endogenous pathway in Mobiluncus mulieris ATCC 35239

Class: Protein modification. Proteins placed by automatic annotation (unreviewed entries).

Sub-pathway: protein N(6)-(lipoyl)lysine from octanoyl-[acyl-carrier-protein]
Step 1 of 2: lipoyl(octanoyl) transferase (EC 2.3.1.181). Genes: lipB (HMPREF0580_1817, E0QSF2)
  octanoyl-[ACP] + L-lysyl-[protein] = N(6)-octanoyl-L-lysyl-[protein] + holo-[ACP] + H(+) [RHEA:17665]
Step 2 of 2: lipoyl synthase (EC 2.8.1.8). Genes: lipA (HMPREF0580_1816, E0QSF1)
  [[Fe-S] cluster scaffold protein carrying a second [4Fe-4S](2+) cluster] + N(6)-octanoyl-L-lysyl-[protein] + 2 oxidized [2Fe-2S]-[ferredoxin] + 2 S-adenosyl-L-methionine + 4 H(+) = [[Fe-S] cluster scaffold protein] + N(6)-[(R)-dihydrolipoyl]-L-lysyl-[protein] + 4 Fe(3+) + 2 hydrogen sulfide + 2 5'-deoxyadenosine + 2 L-methionine + 2 reduced [2Fe-2S]-[ferredoxin] [RHEA:16585]
